Organism: Marinobacter lipolyticus SM19. Proteins placed by automatic annotation (unreviewed entries).

Sub-pathway: dimethylallyl diphosphate from (2E)-4-hydroxy-3-methylbutenyl diphosphate
Step 1 of 1: 4-hydroxy-3-methylbut-2-enyl diphosphate reductase (EC 1.17.7.4). Genes: ispH (MARLIPOL_17313, R8AWJ9)
  dimethylallyl diphosphate + 2 oxidized [2Fe-2S]-[ferredoxin] + H2O = (2E)-4-hydroxy-3-methylbut-2-enyl diphosphate + 2 reduced [2Fe-2S]-[ferredoxin] + 2 H(+) [RHEA:24825]
  isopentenyl diphosphate + 2 oxidized [2Fe-2S]-[ferredoxin] + H2O = (2E)-4-hydroxy-3-methylbut-2-enyl diphosphate + 2 reduced [2Fe-2S]-[ferredoxin] + 2 H(+) [RHEA:24488]

Pathway: dimethylallyl diphosphate biosynthesis (isoprenoid biosynthesis) in Marinobacter lipolyticus SM19.
